Acetyl-CoA biosynthesis in Streptococcus anginosus subsp. whileyi CCUG 39159

Class: Metabolic intermediate biosynthesis. Proteins placed by automatic annotation (unreviewed entries).

Sub-pathway: acetyl-CoA from acetate
Step 1 of 2: acetate kinase (EC 2.7.2.1). Genes: ackA (HMPREF1043_2284, I0SGQ1)
  acetate + ATP = acetyl phosphate + ADP [RHEA:11352]
